Organism: Triticum aestivum
Source: MapMan bin assignment (PLAZA 5.0)

Component Clp1 (3):
- LOC123136977 (protein CLP1 homolog)
- LOC123144382 (protein CLP1 homolog)
- LOC123127304 (protein CLP1 homolog)

Component Pcf11 (6):
- LOC123090547 (polyadenylation and cleavage factor homolog 4)
- LOC123146932 (polyadenylation and cleavage factor homolog 4)
- LOC123160793 (polyadenylation and cleavage factor homolog 4)
- LOC123167992 (polyadenylation and cleavage factor homolog 4)
- TraesCS4A03G0760600
- TraesCS4D03G0016900

MapMan bin: RNA processing > RNA 3'-end processing > mRNA polyadenylation > Cleavage Factor II (CF-IIm) complex
Identifier: 16.3.1.5
Parent bin: RNA processing > RNA 3'-end processing > mRNA polyadenylation
Child terms with annotated genes: RNA processing > RNA 3'-end processing > mRNA polyadenylation > Cleavage Factor II (CF-IIm) complex > component Clp1 (3); RNA processing > RNA 3'-end processing > mRNA polyadenylation > Cleavage Factor II (CF-IIm) complex > component Pcf11 (6)
